Organism: Pseudomonas orientalis. Proteins placed by automatic annotation (unreviewed entries).

Member: preQ1 synthase (EC 1.7.1.13). Genes: queF (SAMN04490197_5462, A0A1H2I154)
  7-aminomethyl-7-carbaguanine + 2 NADP(+) = 7-cyano-7-carbaguanine + 2 NADPH + 3 H(+) [RHEA:13409]
Member: tRNA-guanosine(34) preQ1 transglycosylase (EC 2.4.2.29). Genes: tgt (SAMN04490197_2610, A0A3G7X7W4)
  7-aminomethyl-7-carbaguanine + guanosine(34) in tRNA = 7-aminomethyl-7-carbaguanosine(34) in tRNA + guanine [RHEA:24104]
Member: S-adenosylmethionine:tRNA ribosyltransferase-isomerase (EC 2.4.99.17). Genes: queA (SAMN04490197_2611, A0A1H2FK12)
  7-aminomethyl-7-carbaguanosine(34) in tRNA + S-adenosyl-L-methionine = epoxyqueuosine(34) in tRNA + adenine + L-methionine + 2 H(+) [RHEA:32155]
Member: epoxyqueuosine reductase (EC 1.17.99.6). Genes: queG (SAMN04490197_4325, A0A1H2H2L6)
  epoxyqueuosine(34) in tRNA + AH2 = queuosine(34) in tRNA + A + H2O [RHEA:32159]

Pathway: tRNA-queuosine biosynthesis (trna modification) in Pseudomonas orientalis.
